Urate degradation in Caballeronia zhejiangensis

Class: Purine metabolism. Proteins placed by automatic annotation (unreviewed entries).

Sub-pathway: (S)-allantoin from urate
Step 3 of 3: 2-oxo-4-hydroxy-4-carboxy-5-ureidoimidazoline decarboxylase (EC 4.1.1.97). Genes: BG60_22495 (A0A656QGZ7), BG60_34530 (A0A656QJX3)
  5-hydroxy-2-oxo-4-ureido-2,5-dihydro-1H-imidazole-5-carboxylate + H(+) = (S)-allantoin + CO2 [RHEA:26301]
